Pathway: Galactose metabolism - Hyaena hyaena (striped hyena)
KEGG pathway hhv00052
Organism: Hyaena hyaena (striped hyena) (Eukaryotes > Animals > Mammals > Carnivora)
The steps and any description are KEGG's general ones. This genome's genes are matched to them by orthology.
Class: Metabolism > Carbohydrate metabolism

## Galactose degradation, Leloir pathway, galactose => alpha-D-glucose-1P (module M00632, complete in this genome)
Step 1: D-Galactose <=> alpha-D-Galactose (R10619, EC 5.1.3.3). Catalysed by aldose 1-epimerase: GALM (120244623).
Step 2: alpha-D-Galactose => alpha-D-Galactose 1-phosphate. ATP + alpha-D-Galactose <=> ADP + alpha-D-Galactose 1-phosphate (R01092, EC 2.7.1.6). Catalysed by galactokinase: GALK1 (120228306).
Step 3: alpha-D-Galactose 1-phosphate + UDP-glucose <=> UDP-alpha-D-galactose + D-Glucose 1-phosphate. UDP-glucose + alpha-D-Galactose 1-phosphate <=> D-Glucose 1-phosphate + UDP-alpha-D-galactose (R00955, EC 2.7.7.12). Catalysed by UDPglucose--hexose-1-phosphate uridylyltransferase: GALT (120241713).
Step 4: UDP-alpha-D-galactose <=> UDP-glucose. UDP-glucose <=> UDP-alpha-D-galactose (R00291, EC 5.1.3.2). Catalysed by UDP-glucose 4-epimerase: GALE (120231301).

## Further reactions
- D-Galactose <=> Galactitol. D-Galactose + NADH + H+ <=> Galactitol + NAD+ (R01093, EC 1.1.1.21). Catalysed by aldehyde reductase: AKR1B1 (120238890).
- D-Tagatose 6-phosphate <=> D-Tagatose 1,6-bisphosphate. D-Tagatose 6-phosphate + ATP <=> D-Tagatose 1,6-bisphosphate + ADP (R03236, EC 2.7.1.11). Catalysed by 6-phosphofructokinase 1: 120237190, PFKM (120239025), PFKL (120240657).
- D-Tagatose 6-phosphate <=> D-Tagatose 1,6-bisphosphate. CTP + D-Tagatose 6-phosphate <=> CDP + D-Tagatose 1,6-bisphosphate (R03237, EC 2.7.1.11). Catalysed by 6-phosphofructokinase 1: 120237190, PFKM, PFKL.
- D-Tagatose 6-phosphate <=> D-Tagatose 1,6-bisphosphate. UTP + D-Tagatose 6-phosphate <=> UDP + D-Tagatose 1,6-bisphosphate (R03238, EC 2.7.1.11). Catalysed by 6-phosphofructokinase 1: 120237190, PFKM, PFKL.
- D-Tagatose 6-phosphate <=> D-Tagatose 1,6-bisphosphate. ITP + D-Tagatose 6-phosphate <=> IDP + D-Tagatose 1,6-bisphosphate (R03239, EC 2.7.1.11). Catalysed by 6-phosphofructokinase 1: 120237190, PFKM, PFKL.
- D-Galactose <=> Galactitol. D-Galactose + NADPH + H+ <=> Galactitol + NADP+ (R01095, EC 1.1.1.21). Catalysed by aldehyde reductase: AKR1B1.
- UDP-alpha-D-galactose => Lactose. UDP-alpha-D-galactose + D-Glucose <=> UDP + Lactose (R00503, EC 2.4.1.22). Catalysed by alpha-lactalbumin: LALBA (120223030); beta-1,4-galactosyltransferase 1: B4GALT1 (120241747); beta-1,4-galactosyltransferase 2: B4GALT2 (120236082).
- Lactose => alpha-D-Glucose + D-Galactose. Lactose + H2O <=> alpha-D-Glucose + D-Galactose (R01678, EC 3.2.1.108, 3.2.1.23). Catalysed by lactase-phlorizin hydrolase: LCT (120230375); beta-galactosidase: GLB1 (120246256).
- alpha-D-Glucose <=> alpha-D-Glucose 6-phosphate. ATP + alpha-D-Glucose <=> ADP + alpha-D-Glucose 6-phosphate (R01786, EC 2.7.1.1, 2.7.1.2). Catalysed by hexokinase: HK1 (120232483), HKDC1 (120232497), HK3 (120236784), HK2 (120237003); glucokinase: GCK (120238910).
- alpha-D-Glucose 6-phosphate <=> alpha-D-Glucose. alpha-D-Glucose 6-phosphate + H2O <=> alpha-D-Glucose + Orthophosphate (R01788, EC 3.1.3.9). Catalysed by glucose-6-phosphatase: G6PC3 (120222887), G6PC1 (120226088), G6PC2 (120242838).
- alpha-D-Galactosyl-(1->3)-1D-myo-inositol <=> D-Galactose + myo-Inositol. alpha-D-Galactosyl-(1->3)-1D-myo-inositol + H2O <=> myo-Inositol + D-Galactose (R01194, EC 3.2.1.22). Catalysed by alpha-galactosidase: GLA (120220881).
- Raffinose => Sucrose. Raffinose + H2O <=> D-Galactose + Sucrose (R01103, EC 3.2.1.22). Catalysed by alpha-galactosidase: GLA.
- Sucrose => D-Glucose + D-Fructose. Sucrose + H2O <=> D-Fructose + D-Glucose (R00801, EC 3.2.1.10, 3.2.1.20, 3.2.1.48). Catalysed by sucrase-isomaltase: SI (120247215); maltase-glucoamylase: 120232971, MGAM (120232979); lysosomal alpha-glucosidase: GAA (120228199); neutral alpha-glucosidase C: GANC (120232204).
- Melibiose => D-Galactose + D-Glucose. Melibiose + H2O <=> D-Galactose + D-Glucose (R01101, EC 3.2.1.22). Catalysed by alpha-galactosidase: GLA.
- Stachyose => D-Galactose + Raffinose. Stachyose + H2O <=> Raffinose + D-Galactose (R03634, EC 3.2.1.22). Catalysed by alpha-galactosidase: GLA.
- D-Gal alpha 1->6D-Gal alpha 1->6D-Glucose => Melibiose + D-Galactose. D-Gal alpha 1->6D-Gal alpha 1->6D-Glucose + H2O <=> D-Galactose + Melibiose (R05549, EC 3.2.1.22). Catalysed by alpha-galactosidase: GLA.
- D-Glucose 1-phosphate <=> UDP-glucose. UTP + D-Glucose 1-phosphate <=> Diphosphate + UDP-glucose (R00289, EC 2.7.7.9). Catalysed by UTP--glucose-1-phosphate uridylyltransferase: UGP2 (120239067).
- D-Glucose 1-phosphate <=> alpha-D-Glucose 6-phosphate (R00959, EC 5.4.2.2). Catalysed by phosphoglucomutase: PGM1 (120232637); phosphoglucomutase / phosphopentomutase: PGM2 (120228548).
- 3-beta-D-Galactosyl-sn-glycerol <=> Glycerol + D-Galactose. 3-beta-D-Galactosyl-sn-glycerol + H2O <=> D-Galactose + Glycerol (R01104, EC 3.2.1.22). Catalysed by alpha-galactosidase: GLA.
- Epimelibiose <=> D-Mannose + D-Galactose. Epimelibiose + H2O <=> D-Mannose + D-Galactose (R01329, EC 3.2.1.22). Catalysed by alpha-galactosidase: GLA.
- Melibiitol <=> D-Sorbitol + D-Galactose. Melibiitol + H2O <=> D-Sorbitol + D-Galactose (R02926, EC 3.2.1.22). Catalysed by alpha-galactosidase: GLA.

## Modules complete in this genome
- Galactose degradation, Leloir pathway, galactose => alpha-D-glucose-1P (M00632)
- UDP-Gal biosynthesis, Gal => UDP-Gal (M00554)
